A KEGG organism pathway
Organism: Leptosomus discolor (cuckoo roller) (Eukaryotes > Animals > Birds > other Telluraves)
Derived from the reference map by orthology, which does not show that the pathway is active here.

Genes:
* ATP6V0A1 (104344156): V-type proton ATPase 116 kDa subunit a isoform 1 [K02154]
* ATP6V0A2 (104340775): V-type proton ATPase 116 kDa subunit a isoform 2 [K02154]
* ATP6V0A4 (104350554): V-type proton ATPase 116 kDa subunit a isoform 4 [K02154]
* ATP6V0D2 (104351856): V-type proton ATPase subunit d 2 [K02146]
* ATP6V0D1 (104343711): V-type proton ATPase subunit d 1 [K02146]
* ATP6V1H (104344033): V-type proton ATPase subunit H [K02144]
* ATP6V0C (104341951): V-type proton ATPase 16 kDa proteolipid subunit [K02155]
* ATP6V0B (104340956): V-type proton ATPase 21 kDa proteolipid subunit [K03661]
* DMXL2 (104346164): dmX-like protein 2 [K24155]
* DMXL1 (104345144): dmX-like protein 1 [K24155]
* WDR7 (104347053): WD repeat-containing protein 7 [K24738]
* NCOA7 (104346859): LOW QUALITY PROTEIN: nuclear receptor coactivator 7-like [K25442]
* CTSB (104352393): cathepsin B [K01363; EC 3.4.22.1]
* CTSD (104348168): cathepsin D [K01379; EC 3.4.23.5]
* 104340856: cathepsin E-A-like [K01382; EC 3.4.23.34]
* CTSE (104343565): cathepsin E [K01382; EC 3.4.23.34]
* 104344239: mast cell protease 1A-like [K01319; EC 3.4.21.20]
* CTSH (104347483): pro-cathepsin H [K01366; EC 3.4.22.16]
* CTSK (104348855): cathepsin K [K01371; EC 3.4.22.38]
* CTSL (104353918): cathepsin L1 [K01365; EC 3.4.22.15]
* CTSO (104345496): cathepsin O [K01374; EC 3.4.22.42]
* CTSS (104347091): cathepsin S [K01368; EC 3.4.22.27]
* CTSZ (104341186): cathepsin Z [K08568; EC 3.4.18.1]
* LGMN (104345939): legumain [K01369; EC 3.4.22.34]
* GLA (104347841): alpha-galactosidase A [K01189; EC 3.2.1.22]
* GLB1 (104351454): beta-galactosidase [K12309; EC 3.2.1.23]
* 104343242: lysosomal alpha-glucosidase-like [K12316; EC 3.2.1.20]
* GBA1 (104350952): LOW QUALITY PROTEIN: glucosylceramidase [K01201; EC 3.2.1.45]
* 104348958: glucosylceramidase-like [K01201; EC 3.2.1.45]
* IDUA (104350879): alpha-L-iduronidase [K01217; EC 3.2.1.76]
* NAGA (104352511): alpha-N-acetylgalactosaminidase [K01204; EC 3.2.1.49]
* GALC (104348345): galactocerebrosidase [K01202; EC 3.2.1.46]
* 104351502: beta-glucuronidase-like [K01195; EC 3.2.1.31]
* FUCA1 (104339826): tissue alpha-L-fucosidase [K01206; EC 3.2.1.51]
* FUCA2 (104352265): plasma alpha-L-fucosidase [K01206; EC 3.2.1.51]
* HEXB (104340491): beta-hexosaminidase subunit beta [K12373; EC 3.2.1.52]
* HEXA (104340777): beta-hexosaminidase subunit alpha [K12373; EC 3.2.1.52]
* MANBA (104346189): beta-mannosidase [K01192; EC 3.2.1.25]
* SPAM1 (104351269): hyaluronidase PH-20 [K01197; EC 3.2.1.35]
* HYAL4 (104351270): hyaluronidase-4 [K01197; EC 3.2.1.35]
* HYAL2 (104346444): LOW QUALITY PROTEIN: hyaluronidase-2-like [K01197; EC 3.2.1.35]
* HYAL1 (104340431): hyaluronidase-1 [K01197; EC 3.2.1.35]
* ARSA (104346102): arylsulfatase A [K01134; EC 3.1.6.8]
* GALNS (104351583): N-acetylgalactosamine-6-sulfatase [K01132; EC 3.1.6.4]
* GNS (104345600): N-acetylglucosamine-6-sulfatase [K01137; EC 3.1.6.14]
* IDS (104352221): iduronate 2-sulfatase [K01136; EC 3.1.6.13]
* SGSH (104350270): N-sulphoglucosamine sulphohydrolase [K01565; EC 3.10.1.1]
* 104341146: putative lysosomal acid lipase/cholesteryl ester hydrolase [K01052; EC 3.1.1.13]
* 104354600: LOW QUALITY PROTEIN: lysosomal acid lipase/cholesteryl ester hydrolase-like [K01052; EC 3.1.1.13]
* PLA2G15 (104352071): group XV phospholipase A2 [K06129; EC 3.1.1.5]
* DNASE2B (104348208): deoxyribonuclease-2-beta [K01158; EC 3.1.22.1]
* ACP2 (104341175): LOW QUALITY PROTEIN: lysosomal acid phosphatase [K14410; EC 3.1.3.2]
* ASAH1 (104340545): acid ceramidase [K12348; EC 3.5.1.23]
* AGA (104351586): N(4)-(beta-N-acetylglucosaminyl)-L-asparaginase [K01444; EC 3.5.1.26]
* 104348953: proactivator polypeptide [K12382]
* 104348956: LOW QUALITY PROTEIN: proactivator polypeptide-like [K12382]
* GM2A (104354318): ganglioside GM2 activator [K12383]
* PPT1 (104340667): palmitoyl-protein thioesterase 1 [K01074; EC 3.1.2.22]
* LAMP2 (104345054): lysosome-associated membrane glycoprotein 2 [K06528]
* LAMP1 (104345442): lysosome-associated membrane glycoprotein 1 [K06528]
* LAMP3 (104349101): lysosome-associated membrane glycoprotein 3 [K06562]
* SCARB2 (104341286): LOW QUALITY PROTEIN: lysosome membrane protein 2-like [K12384]
* NPC1 (104354642): Niemann-Pick C1 protein [K12385]
* NPC2 (104348455): epididymal secretory protein E1 [K13443]
* CTNS (104340893): cystinosin [K12386]
* SLC17A5 (104340724): sialin [K12301]
* SLC11A1 (104354313): LOW QUALITY PROTEIN: natural resistance-associated macrophage protein 1-like [K12347]
* LAPTM4B (104343225): lysosomal-associated transmembrane protein 4B [K12387]
* LAPTM4A (104341275): lysosomal-associated transmembrane protein 4A [K12387]
* LAPTM5 (104354498): lysosomal-associated transmembrane protein 5 isoform X1 [K12387]
* ABCB9 (104348590): LOW QUALITY PROTEIN: ATP-binding cassette sub-family B member 9-like [K05656]
* CD164 (104345948): sialomucin core protein 24 [K06546]
* ENTPD4 (104343356): ectonucleoside triphosphate diphosphohydrolase 4 isoform X1 [K12305; EC 3.6.1.6]
* CLN5 (104350158): ceroid-lipofuscinosis neuronal protein 5 [K12390]
* MFSD8 (104344029): major facilitator superfamily domain-containing protein 8 [K12307]
* HGSNAT (104354120): heparan-alpha-glucosaminide N-acetyltransferase [K10532; EC 2.3.1.78]
* SUMF1 (104351051): sulfatase-modifying factor 1 [K13444; EC 1.8.3.7]
* GNPTAB (104350101): N-acetylglucosamine-1-phosphotransferase subunits alpha/beta [K08239; EC 2.7.8.17]
* GNPTG (104340061): N-acetylglucosamine-1-phosphotransferase subunit gamma [K10087]
* NAGPA (104354828): N-acetylglucosamine-1-phosphodiester alpha-N-acetylglucosaminidase [K01125; EC 3.1.4.45]
* IGF2R (104350778): cation-independent mannose-6-phosphate receptor [K06564]
* M6PR (104348179): cation-dependent mannose-6-phosphate receptor [K10089]
* CLTA (104347191): clathrin light chain A [K04644]
* CLTB (104354263): LOW QUALITY PROTEIN: clathrin light chain B [K04645]
* CLTC (104343854): clathrin heavy chain 1 isoform X1 [K04646]
* CLTCL1 (104349971): LOW QUALITY PROTEIN: clathrin heavy chain 1-like [K04646]
* AP1G1 (104347611): AP-1 complex subunit gamma-1 [K12391]
* AP1M1 (104343363): AP-1 complex subunit mu-1 isoform X1 [K12393]
* AP1S2 (104342068): AP-1 complex subunit sigma-2 isoform X1 [K12394]
* AP1S3 (104342919): AP-1 complex subunit sigma-3 [K12395]
* AP3D1 (104349883): AP-3 complex subunit delta-1 [K12396]
* AP3B2 (104350986): AP-3 complex subunit beta-2 [K12397]
* AP3M2 (104351246): AP-3 complex subunit mu-2 [K12398]
* AP3M1 (104351910): AP-3 complex subunit mu-1 [K12398]
* AP3S1 (104341232): AP-3 complex subunit sigma-1 [K12399]
* AP4E1 (104351237): AP-4 complex subunit epsilon-1 [K12400]
* AP4B1 (104347877): AP-4 complex subunit beta-1 [K12401]
* AP4S1 (104340941): AP-4 complex subunit sigma-1 [K12403]
* GGA1 (104351045): ADP-ribosylation factor-binding protein GGA1 isoform X1 [K12404]
* GGA3 (104340842): ADP-ribosylation factor-binding protein GGA3 [K12404]
* GGA2 (104348820): ADP-ribosylation factor-binding protein GGA2 [K12404]
* LITAF (104341322): lipopolysaccharide-induced tumor necrosis factor-alpha factor [K19363]

Name of this pathway: Lysosome - Leptosomus discolor (cuckoo roller)
KEGG pathway ldi04142
Class: Cellular Processes > Transport and catabolism

Lysosomes are membrane-delimited organelles in animal cells serving as the cell's main digestive compartment to which all sorts of macromolecules are delivered for degradation. They contain more than 40 hydrolases in an acidic environment (pH of about 5). After synthesis in the ER, lysosomal enzymes are decorated with mannose-6-phosphate residues, which are recognized by mannose-6-phosphate receptors in the trans-Golgi network. They are packaged into clathrin-coated vesicles and are transported to late endosomes. Substances for digestion are acquired by the lysosomes via a series of processes including endocytosis, phagocytosis, and autophagy.
